Protein pupylation in Saccharothrix saharensis

Class: Protein modification. Proteins placed by automatic annotation (unreviewed entries).

Other members. Genes: pafA (FHX81_7257, A0A543JPN8)
